Pathway: Carbon fixation pathways in prokaryotes - Amycolatopsis nalaikhensis
KEGG pathway anw00720
Organism: Amycolatopsis nalaikhensis (Prokaryotes > Bacteria > Actinomycetota > Amycolatopsis)
Genes are placed on KEGG's reference pathway by orthology. The organism may not use every step.
Only part of this genome's gene assignments is listed here.
Class: Metabolism > Energy metabolism

Reactions
  (S)-Methylmalonyl-CoA => (R)-Methylmalonyl-CoA. (R)-Methylmalonyl-CoA <=> (S)-Methylmalonyl-CoA (R02765, EC 5.1.99.1). Catalysed by methylmalonyl-CoA/ethylmalonyl-CoA epimerase: mce (QP939_03015).
  Succinate <=> Fumarate. Quinone + Succinate <=> Hydroquinone + Fumarate (R02164, EC 1.3.5.1). Catalysed by succinate dehydrogenase flavoprotein subunit: sdhA (QP939_08330); succinate dehydrogenase cytochrome b subunit: sdhC (QP939_08320).
  Acetyl-CoA => Pyruvate. 2 Reduced ferredoxin + Acetyl-CoA + CO2 + 2 H+ <=> 2 Oxidized ferredoxin + Pyruvate + CoA (R01196, EC 1.2.7.11). Catalysed by 2-oxoglutarate/2-oxoacid ferredoxin oxidoreductase subunit alpha: QP939_09700; 2-oxoglutarate/2-oxoacid ferredoxin oxidoreductase subunit beta: QP939_09705.
  Pyruvate => Oxaloacetate. ATP + Pyruvate + HCO3- <=> ADP + Orthophosphate + Oxaloacetate (R00344, EC 6.4.1.1). Catalysed by pyruvate carboxylase: QP939_02065.
  Succinate => Succinyl-CoA. ATP + Succinate + CoA <=> ADP + Orthophosphate + Succinyl-CoA (R00405, EC 6.2.1.5). Catalysed by succinyl-CoA synthetase alpha subunit: sucD (QP939_08605), sucD (QP939_40760); succinyl-CoA synthetase beta subunit: sucC (QP939_08610), sucC (QP939_40755).
  Succinyl-CoA => 2-Oxoglutarate. 2 Reduced ferredoxin + Succinyl-CoA + CO2 + 2 H+ <=> 2 Oxidized ferredoxin + 2-Oxoglutarate + CoA (R01197, EC 1.2.7.11, 1.2.7.3). Catalysed by 2-oxoglutarate/2-oxoacid ferredoxin oxidoreductase subunit alpha: QP939_09700; 2-oxoglutarate/2-oxoacid ferredoxin oxidoreductase subunit beta: QP939_09705.
  Isocitrate => cis-Aconitate. Isocitrate <=> cis-Aconitate + H2O (R01900, EC 4.2.1.3). Catalysed by aconitate hydratase A / 2-methylisocitrate dehydratase: acnA (QP939_39150), acnA (QP939_45160).
  cis-Aconitate => Citrate. Citrate <=> cis-Aconitate + H2O (R01325, EC 4.2.1.3). Catalysed by aconitate hydratase A / 2-methylisocitrate dehydratase: acnA.
  Acetate => Acetyl-CoA. ATP + Acetate + CoA <=> AMP + Diphosphate + Acetyl-CoA (R00235, EC 6.2.1.1). Catalysed by acetyl-CoA synthetase: QP939_35490.
